Aminoacyl-tRNA biosynthesis - Brettanomyces bruxellensis
KEGG pathway bbrx00970
Organism: Brettanomyces bruxellensis (Eukaryotes > Fungi > Ascomycetes > Pichiomycetes)
Projected from a reference pathway through KEGG orthologs, so not all of it need apply to this organism.
Class: Genetic Information Processing > Translation

[Reactions]
  L-Tyrosine => L-Tyrosyl-tRNA(Tyr). ATP + L-Tyrosine + tRNA(Tyr) <=> AMP + Diphosphate + L-Tyrosyl-tRNA(Tyr) (R02918, EC 6.1.1.1). Catalysed by tyrosyl-tRNA synthetase: BRETT_000870, TYS1 (BRETT_002082).
  L-Alanine => L-Alanyl-tRNA. ATP + L-Alanine + tRNA(Ala) <=> AMP + Diphosphate + L-Alanyl-tRNA (R03038, EC 6.1.1.7). Catalysed by alanyl-tRNA synthetase: ALA1 (BRETT_001148).
  L-Arginine => L-Arginyl-tRNA(Arg). ATP + L-Arginine + tRNA(Arg) <=> AMP + Diphosphate + L-Arginyl-tRNA(Arg) (R03646, EC 6.1.1.19). Catalysed by arginyl-tRNA synthetase: BRETT_000431.
  L-Asparagine => L-Asparaginyl-tRNA(Asn). ATP + L-Asparagine + tRNA(Asn) <=> AMP + Diphosphate + L-Asparaginyl-tRNA(Asn) (R03648, EC 6.1.1.22). Catalysed by asparaginyl-tRNA synthetase: DED81 (BRETT_004166), BRETT_004168.
  L-Asparaginyl-tRNA(Asn) => L-Aspartyl-tRNA(Asn). L-Asparaginyl-tRNA(Asn) + L-Glutamate + Orthophosphate + ADP <=> L-Aspartyl-tRNA(Asn) + L-Glutamine + ATP + H2O (R04212, EC 6.3.5.6). Catalysed by aspartyl-tRNA(Asn)/glutamyl-tRNA(Gln) amidotransferase subunit A: BRETT_004637; aspartyl-tRNA(Asn)/glutamyl-tRNA(Gln) amidotransferase subunit B: BRETT_005138.
  L-Cysteine => L-Cysteinyl-tRNA(Cys). ATP + L-Cysteine + tRNA(Cys) <=> AMP + Diphosphate + L-Cysteinyl-tRNA(Cys) (R03650, EC 6.1.1.16). Catalysed by cysteinyl-tRNA synthetase: BRETT_001783.
  L-Glutamine => Glutaminyl-tRNA. ATP + L-Glutamine + tRNA(Gln) <=> AMP + Diphosphate + Glutaminyl-tRNA (R03652, EC 6.1.1.18). Catalysed by glutaminyl-tRNA synthetase: GLN4 (BRETT_001999).
  Glutaminyl-tRNA => L-Glutamyl-tRNA(Gln). Glutaminyl-tRNA + L-Glutamate + Orthophosphate + ADP <=> L-Glutamyl-tRNA(Gln) + L-Glutamine + ATP + H2O (R03905, EC 6.3.5.7). Catalysed by aspartyl-tRNA(Asn)/glutamyl-tRNA(Gln) amidotransferase subunit A: BRETT_004637; aspartyl-tRNA(Asn)/glutamyl-tRNA(Gln) amidotransferase subunit B: BRETT_005138; glutamyl-tRNA(Gln) amidotransferase subunit F: BRETT_001002.
  Glycine => Glycyl-tRNA(Gly). ATP + Glycine + tRNA(Gly) <=> AMP + Diphosphate + Glycyl-tRNA(Gly) (R03654, EC 6.1.1.14). Catalysed by glycyl-tRNA synthetase: GRS1 (BRETT_003761).
  L-Histidine => L-Histidyl-tRNA(His). ATP + L-Histidine + tRNA(His) <=> AMP + Diphosphate + L-Histidyl-tRNA(His) (R03655, EC 6.1.1.21). Catalysed by histidyl-tRNA synthetase: HTS1 (BRETT_002323).
  L-Isoleucine => L-Isoleucyl-tRNA(Ile). ATP + L-Isoleucine + tRNA(Ile) <=> AMP + Diphosphate + L-Isoleucyl-tRNA(Ile) (R03656, EC 6.1.1.5). Catalysed by isoleucyl-tRNA synthetase: BRETT_002640, ILS1 (BRETT_003631).
  L-Leucine => L-Leucyl-tRNA. ATP + L-Leucine + tRNA(Leu) <=> AMP + Diphosphate + L-Leucyl-tRNA (R03657, EC 6.1.1.4). Catalysed by leucyl-tRNA synthetase: BRETT_002733, BRETT_004824.
  L-Lysine => L-Lysyl-tRNA. ATP + L-Lysine + tRNA(Lys) <=> AMP + Diphosphate + L-Lysyl-tRNA (R03658, EC 6.1.1.6). Catalysed by lysyl-tRNA synthetase, class II: KRS1 (BRETT_001178), BRETT_003579.
  L-Methionine => L-Methionyl-tRNA. ATP + L-Methionine + tRNA(Met) <=> AMP + Diphosphate + L-Methionyl-tRNA (R03659, EC 6.1.1.10). Catalysed by methionyl-tRNA synthetase: MES1 (BRETT_000361), BRETT_004940.
  L-Methionyl-tRNA + 10-Formyltetrahydrofolate <=> Tetrahydrofolate + N-Formylmethionyl-tRNA (R03940, EC 2.1.2.9). Catalysed by methionyl-tRNA formyltransferase: BRETT_004389.
  L-Phenylalanine => L-Phenylalanyl-tRNA(Phe). ATP + L-Phenylalanine + tRNA(Phe) <=> AMP + Diphosphate + L-Phenylalanyl-tRNA(Phe) (R03660, EC 6.1.1.20). Catalysed by phenylalanyl-tRNA synthetase alpha chain: BRETT_005163, FRS2 (BRETT_000061); phenylalanyl-tRNA synthetase beta chain: FRS1 (BRETT_000169).
  L-Proline => L-Prolyl-tRNA(Pro). ATP + L-Proline + tRNA(Pro) <=> AMP + Diphosphate + L-Prolyl-tRNA(Pro) (R03661, EC 6.1.1.15). Catalysed by prolyl-tRNA synthetase: BRETT_002130, BRETT_004167.
  L-Serine => L-Seryl-tRNA(Ser). ATP + L-Serine + tRNA(Ser) <=> AMP + Diphosphate + L-Seryl-tRNA(Ser) (R03662, EC 6.1.1.11). Catalysed by seryl-tRNA synthetase: SES1 (BRETT_001068), BRETT_004160.
  L-Threonine => L-Threonyl-tRNA(Thr). ATP + L-Threonine + tRNA(Thr) <=> AMP + Diphosphate + L-Threonyl-tRNA(Thr) (R03663, EC 6.1.1.3). Catalysed by threonyl-tRNA synthetase: THS1 (BRETT_005061), BRETT_002179.
  L-Tryptophan => L-Tryptophanyl-tRNA(Trp). ATP + L-Tryptophan + tRNA(Trp) <=> AMP + Diphosphate + L-Tryptophanyl-tRNA(Trp) (R03664, EC 6.1.1.2). Catalysed by tryptophanyl-tRNA synthetase: BRETT_005297, WRS1 (BRETT_002464).
  L-Valine => L-Valyl-tRNA(Val). ATP + L-Valine + tRNA(Val) <=> AMP + Diphosphate + L-Valyl-tRNA(Val) (R03665, EC 6.1.1.9). Catalysed by valyl-tRNA synthetase: VAS1 (BRETT_001248).
  L-Aspartate => L-Aspartyl-tRNA(Asp). tRNA(Asp) + L-Aspartate + ATP <=> L-Aspartyl-tRNA(Asp) + Diphosphate + AMP (R05577, EC 6.1.1.12). Catalysed by aspartyl-tRNA synthetase: BRETT_004794; aspartyl-tRNA synthetase: DPS1 (BRETT_000042).
  L-Glutamate => L-Glutamyl-tRNA(Glu). tRNA(Glu) + L-Glutamate + ATP <=> L-Glutamyl-tRNA(Glu) + Diphosphate + AMP (R05578, EC 6.1.1.17). Catalysed by glutamyl-tRNA synthetase: BRETT_001622, BRETT_003383.
  L-Serine => L-Seryl-tRNA(Sec). ATP + L-Serine + tRNA(Sec) <=> AMP + Diphosphate + L-Seryl-tRNA(Sec) (R08218, EC 6.1.1.11). Catalysed by seryl-tRNA synthetase: SES1, BRETT_004160.

[Other genes on the map]
  BRETT_000062: tRNA-Ala [K14218]
  BRETT_002259: tRNA-Ala [K14218]
  BRETT_002680: tRNA-Ala [K14218]
  BRETT_000798: tRNA-Ala [K14218]
  BRETT_003770: tRNA-Ala [K14218]
  BRETT_003911: tRNA-Ala [K14218]
  BRETT_004009: tRNA-Arg [K14219]
  BRETT_001852: tRNA-Asn [K14220]
  BRETT_002424: tRNA-Asn [K14220]
  BRETT_002747: tRNA-Asn [K14220]
  BRETT_003215: tRNA-Asn [K14220]
  BRETT_005106: tRNA-Gln [K14223]
  BRETT_000044: tRNA-Glu [K14224]
  BRETT_000187: tRNA-Glu [K14224]
  BRETT_001462: tRNA-Gly [K14225]
  BRETT_003628: tRNA-Gly [K14225]
  BRETT_004090: tRNA-Gly [K14225]
  BRETT_004092: tRNA-Gly [K14225]
  BRETT_005221: tRNA-Gly [K14225]
  BRETT_000007: tRNA-Gly [K14225]
  BRETT_000008: tRNA-Gly [K14225]
  BRETT_002291: tRNA-His [K14226]
  BRETT_002494: tRNA-His [K14226]
  BRETT_000429: tRNA-Ile [K14227]
  BRETT_000680: tRNA-Ile [K14227]
  BRETT_002224: tRNA-Ile [K14227]
  BRETT_003462: tRNA-Ile [K14227]
  BRETT_001032: tRNA-Leu [K14228]
  BRETT_002899: tRNA-Leu [K14228]
  BRETT_002900: tRNA-Leu [K14228]
  BRETT_003871: tRNA-Leu [K14228]
  BRETT_003615: tRNA-Leu [K14228]
  BRETT_000470: tRNA-Lys [K14229]
  BRETT_000915: tRNA-Lys [K14229]
  BRETT_001912: tRNA-Lys [K14229]
  BRETT_003108: tRNA-Lys [K14229]
  BRETT_004078: tRNA-Lys [K14229]
  BRETT_000666: tRNA-Met [K14230]
  BRETT_002588: tRNA-Met [K14230]
  BRETT_000856: tRNA-Pro [K14232]
  BRETT_001683: tRNA-Pro [K14232]
  BRETT_001753: tRNA-Pro [K14232]
  BRETT_004873: tRNA-Pro [K14232]
  BRETT_004889: tRNA-Pro [K14232]
  BRETT_004562: tRNA-Ser [K14233]
  BRETT_004563: tRNA-Ser [K14233]
  BRETT_004981: tRNA-Ser [K14233]
  BRETT_005063: tRNA-Ser [K14233]
  BRETT_001630: tRNA-Ser [K14233]
  BRETT_002307: tRNA-Ser [K14233]
  BRETT_002309: tRNA-Ser [K14233]
  BRETT_004632: tRNA-Thr [K14234]
  BRETT_000064: tRNA-Thr [K14234]
  BRETT_003367: tRNA-Trp [K14235]
  BRETT_000067: tRNA-Trp [K14235]
  BRETT_000440: tRNA-Val [K14237]
  BRETT_002493: tRNA-Val [K14237]
  BRETT_002535: tRNA-Val [K14237]
  BRETT_005232: tRNA-Val [K14237]
